(+)-secoisolariciresinol diglucoside biosynthesis

Organism: Helianthus annuus
Source: SunflowerCyc enzyme list, placed on PMN pathways by enzyme name (computationally predicted pathway/genome database)

Steps:
1. UDP-α-D-glucose + (+)-secoisolariciresinol => (+)-secoisolariciresinol monoglucoside + UDP + H+ (EC 2.4.1.-; RXN-15442)
   enzyme: (+)-secoisolariciresinol glucosyltransferase, encoded by HanXRQChr13g0418231
2. UDP-α-D-glucose + (+)-secoisolariciresinol monoglucoside => (+)-secoisolariciresinol diglucoside + UDP + H+ (EC 2.4.1.-; RXN-15443)
   enzyme: (+)-secoisolariciresinol monoglucoside glucosyltransferase, encoded by HanXRQChr13g0418231

Genes (1): HanXRQChr13g0418231

Identifier: PWY-7487
Pathway class: Glycosylation; Lignan Biosynthesis
Linked pathways: (+)-secoisolariciresinol -> matairesinol biosynthesis
Expected taxonomic range: Magnoliopsida
Expected taxonomic range: Magnoliopsida
References: PMID 19779640, 20003621, 22568875, 17870138, 18248594, 1956133, 21443631, 16415215, 24429845, 12162547, 15949826, 20514607, 24678929

Summary (from the reference record of this pathway):
Secoisolariciresinol diglucoside is an lignan glucoside mainly found in flax (Linum usutatissimum) or more specifically in flax seeds [PMID 19779640]. This lignan diglucoside is associated with numerous health benefits for humans due to its influence on hormone balance, antioxidant activity and effects on the activity of certain enzymes involved in lipid and glucose metabolism [PMID 20003621]. It is also a precursor to diversified lignans, e.g. the phytoestrogen enterolactol [PMID 24429845]. Glucosylation represents one of the key modifications in the biosynthesis of secondary metabolites and is often catalyzed by UDP-glucose dependent glucosyltransferases (UGT's) [PMID 21443631] which belong to the family 1 of the superfamily of glycosyltransferases [PMID 16415215]. The genome of flax appears to host about 137 UGT's [PMID 22568875] but only comparably few have been characterized and their molecular function confirmed (see podophyllotoxin glucosides metabolism, [PMID 17870138]; sesaminol glucoside biosynthesis, [PMID 18248594, 19561332]). The (+)-secoisolariciresinol diglucoside differs from other lignan di-, and triglucosides, for instance (+)-sesaminol 2-O-β-D-gentiobioside and (+)-sesaminol 2-O-β-D-gentiotrioside (see sesaminol glucoside biosynthesis) in structure and biosynthetic genesis. Whereas the sesaminol di- and triglucoside originate from (+)-pinoresinol (see matairesinol biosynthesis) via (+)-sesamin (see sesamin biosynthesis), (+)-secoisolariciresinol diglucoside stems from the (-) enatiomer, i.e. (-)-pinoresinol of the matairesinol biosynthesis pathway. Lignans show a high diversity, their biosynthesis is often enantiomer-specific [PMID 15949826, 20514607] and even differ between the various organs of a plant [PMID 12162547]. The formation of (+)-secoisolariciresinol diglucoside is realized by the consecutive glucosylation via (+)-secoisolariciresinol monoglucoside which is catalyzed in flax by the (+)-secoisolariciresinol glucosyltransferase [PMID 24678929].
